Organism: Devosia epidermidihirudinis. Proteins placed by automatic annotation (unreviewed entries).

Member: molybdopterin synthase (EC 2.8.1.12). Genes: WH87_11765 (A0A0F5Q8J3)
  2 [molybdopterin-synthase sulfur-carrier protein]-C-terminal-Gly-aminoethanethioate + cyclic pyranopterin phosphate + H2O = molybdopterin + 2 [molybdopterin-synthase sulfur-carrier protein]-C-terminal Gly-Gly + 2 H(+) [RHEA:26333]
Member: molybdopterin molybdotransferase (EC 2.10.1.1). Genes: WH87_03155 (A0A0F5QET8)
  adenylyl-molybdopterin + molybdate = Mo-molybdopterin + AMP + H(+) [RHEA:35047]
Member: GTP 3',8-cyclase (EC 4.1.99.22). Genes: moaA (WH87_06530, A0A0F5QFQ3)
  GTP + AH2 + S-adenosyl-L-methionine = (8S)-3',8-cyclo-7,8-dihydroguanosine 5'-triphosphate + 5'-deoxyadenosine + L-methionine + A + H(+) [RHEA:49576]
Member: cyclic pyranopterin monophosphate synthase (EC 4.6.1.17). Genes: moaC (WH87_03160, A0A0F5QE30)
  (8S)-3',8-cyclo-7,8-dihydroguanosine 5'-triphosphate = cyclic pyranopterin phosphate + diphosphate [RHEA:49580]
Other members. Genes: WH87_00800 (A0A0F5QKI4)

Pathway: molybdopterin biosynthesis (cofactor biosynthesis) in Devosia epidermidihirudinis.
